EMBL GEMs Roseivivax isoporae LMG 25204: Glucan Metabolism
Organism: Roseivivax isoporae LMG 25204
3 reactions and 1 gene.
The model file names no subsystems; reactions are grouped by the subsystem or pathway that their identifiers have in BiGG, VMH, KEGG or MetaCyc, so a group may be only a fragment of its pathway.

- 249 H2O + Beta-1,3/1,4-glucan (Barley, n=1500, Glc beta1->3,4 Glc) → 250 Beta-1,3/1,4-glucan (Barley, n=6, Glc beta1->3,4 Glc) in the extracellular space. Glucan hydrolysis by beta-1,4- and beta-1,3 glucosidase, encoded by WP_043773173.1.
- 309 H2O + Beta-1,3/1,4-glucan (Barley, n=1500, Glc beta1->3,4 Glc) → 180 Beta-1,3/1,4-glucan (Barley, n=4, Glc beta1->3,4 Glc) + 130 Beta-1,3/1,4-glucan (Barley, n=6, Glc beta1->3,4 Glc) in the extracellular space. Glucan hydrolysis by beta-1,4- and beta-1,3 glucosidase, encoded by WP_043773173.1.
- 374 H2O + Beta-1,3/1,4-glucan (Barley, n=1500, Glc beta1->3,4 Glc) → 375 Beta-1,3/1,4-glucan (Barley, n=4, Glc beta1->3,4 Glc) in the extracellular space. Glucan hydrolysis by beta-1,4- and beta-1,3 glucosidase, encoded by WP_043773173.1.